Alanine, aspartate and glutamate metabolism in Capnocytophaga periodontitidis
Subsystem of 2795027.4 (emmamglass/ProbioticsAndWomensHealth), a genome-scale metabolic model of Capnocytophaga periodontitidis. It holds 14 reactions and 20 genes.
The model file names no subsystems; reactions are grouped by the subsystem or pathway that their identifiers have in BiGG, VMH, KEGG or MetaCyc, so a group may be only a fragment of its pathway.
The model names genes by KEGG entries, such as capn:CBG49_07295. These are probably homologs, not this organism's own genes.

1. (S)-1-Pyrroline-5-Carboxylate:Nadp+ Oxidoreductase, EC 1.5.1.12
   1-Pyrroline-5-carboxylate + 2 H2O + NADP <=> NADPH + L-Glutamate + H+  (cytosol)
   Genes: capn:CBG49_07295 or theu:HPC62_07530

2. Glutamate Dehydrogenase 2, EC 1.4.1.3, 1.4.1.4
   H2O + NADP + L-Glutamate <=> NADPH + NH3 + 2-Oxoglutarate + H+  (cytosol)
   Genes: capn:CBG49_03510

3. L-Glutamate:NAD+ oxidoreductase (deaminating), EC 1.4.1.2, 1.4.1.3, 1.4.1.4
   H2O + NAD + L-Glutamate <=> NADH + NH3 + 2-Oxoglutarate + H+  (cytosol)
   Genes: com:CMT41_08700

4. 2-oxoglutarate-glutamate aminotransferase, EC 2.6.1.1
   2-Oxoglutarate + L-Aspartate <=> L-Glutamate + Oxaloacetate  (cytosol)
   Genes: capn:CBG49_11880 or capn:CBG49_09410

5. 1-Pyrroline-5-Carboxylate Dehydrogenase, EC 1.5.1.12
   2 H2O + NAD + 1-Pyrroline-5-carboxylate <=> NADH + L-Glutamate + H+  (cytosol)
   Genes: capn:CBG49_07295 or theu:HPC62_07530

6. Glucosamine--Fructose-6-Phosphate Aminotransferase (Isomerizing), EC 2.6.1.16
   L-Glutamine + D-fructose-6-phosphate <=> D-Glucosamine phosphate + L-Glutamate  (cytosol)
   Genes: coc:Coch_1372

7. Glutamate-Ammonia Ligase, EC 6.3.1.2
   ATP + NH3 + L-Glutamate => ADP + Phosphate + L-Glutamine + H+  (cytosol)
   Genes: col:AM608_08490

8. GLUN, EC 3.5.1.2, 3.5.1.38, 6.3.5.4
   H2O + L-Glutamine => NH3 + L-Glutamate  (cytosol)
   Genes: haxi:HAALTHF_04080n or ccyn:CGC48_07325 or capn:CBG49_02080 or clk:CGC53_02265 or capn:CBG49_13280

9. 2-Oxosuccinamate amidohydrolase, EC 3.5.1.-, 3.5.1.3
   2-Oxosuccinamate + H2O <=> NH3 + Oxaloacetate  (cytosol)
   Genes: hgn:E6W36_08880

10. 2-Oxoglutaramate amidohydrolase, EC 3.5.1.-, 3.5.1.111, 3.5.1.3
   2-Oxoglutaramate + H2O <=> NH3 + 2-Oxoglutarate  (cytosol)
   Genes: hgn:E6W36_08880

11. L-Alanine:NAD+ oxidoreductase (deaminating), EC 1.4.1.1
   H2O + NAD + L-Alanine <=> NADH + NH3 + Pyruvate + H+  (cytosol)
   Genes: capn:CBG49_08440

12. ASNN, EC 3.5.1.1, 3.5.1.38
   L-Asparagine + H2O => NH3 + L-Aspartate  (cytosol)
   Genes: capn:CBG49_06540 or capn:CBG49_11970 or lec:LGMK_02530

13. L-Aspartate:ammonia ligase (AMP-forming), EC 6.3.1.1, 6.3.5.4
   ATP + NH3 + L-Aspartate => PPi + AMP + 2 H+ + L-Asparagine  (cytosol)
   Genes: cspu:CGC55_03810

14. L-Aspartate ammonia-lyase, EC 3.5.1.38, 4.3.1.1
   L-Aspartate <=> NH3 + Fumarate  (cytosol)
   Genes: capn:CBG49_01120

Genes: capn:CBG49_03510, haxi:HAALTHF_04080n, ccyn:CGC48_07325, capn:CBG49_02080, clk:CGC53_02265, capn:CBG49_13280, capn:CBG49_07295, theu:HPC62_07530, capn:CBG49_06540, capn:CBG49_11970, lec:LGMK_02530, com:CMT41_08700, capn:CBG49_08440, cspu:CGC55_03810, coc:Coch_1372, col:AM608_08490, capn:CBG49_11880, capn:CBG49_09410, capn:CBG49_01120, hgn:E6W36_08880